EMBL GEMs Filomicrobium insigne CGMCC 1 6497: Threonine and Lysine Metabolism
Organism: Filomicrobium insigne CGMCC 1 6497
13 reactions and 14 genes.
The model file names no subsystems; reactions are grouped by the subsystem or pathway that their identifiers have in BiGG, VMH, KEGG or MetaCyc, so a group may be only a fragment of its pathway.

1. Aspartate kinase (ASPK), EC 2.7.2.4
   L-Aspartate + ATP <-> 4-Phospho-L-aspartate + ADP  (cytosol)
   Genes: WP_046477336.1

2. Aspartate-semialdehyde dehydrogenase (ASAD), EC 1.2.1.11
   L-Aspartate 4-semialdehyde + NADP+ + Phosphate <-> 4-Phospho-L-aspartate + H+ + NADPH  (cytosol)
   Genes: WP_090230606.1

3. L-allo-threonine dehydrogenase (ATHRDHr), EC 1.1.1.381
   L-Allo-threonine + NADP+ <-> L-2-Amino-3-oxobutanoate + H+ + NADPH  (cytosol)

4. Homoserine dehydrogenase (NADPH) (HSDy), EC 1.1.1.3
   L-Homoserine + NADP+ <-> L-Aspartate 4-semialdehyde + H+ + NADPH  (cytosol)
   Genes: WP_046476339.1

5. Dihydrodipicolinate synthase (DHDPS)
   L-Aspartate 4-semialdehyde + Pyruvate -> 2,3-Dihydrodipicolinate + H+ + 2 H2O  (cytosol)
   Genes: WP_046478853.1

6. Dihydrodipicolinate reductase (NADPH) (DHDPRy), EC 1.3.1.26
   2,3-Dihydrodipicolinate + H+ + NADPH -> NADP+ + 2,3,4,5-Tetrahydrodipicolinate  (cytosol)
   Genes: WP_090230499.1

7. Tetrahydrodipicolinate succinylase (THDPS), EC 2.3.1.117
   H2O + Succinyl-CoA + 2,3,4,5-Tetrahydrodipicolinate -> CoA + N-Succinyl-2-L-amino-6-oxoheptanedioate  (cytosol)
   Genes: WP_046477388.1

8. Succinyldiaminopimelate transaminase (SDPTA), EC 2.6.1.17
   2-Oxoglutarate + N-Succinyl-LL-2,6-diaminoheptanedioate <-> L-Glutamate + N-Succinyl-2-L-amino-6-oxoheptanedioate  (cytosol)
   Genes: WP_046476952.1 or WP_090226805.1

9. Homoserine kinase (HSK), EC 2.7.1.39
   ATP + L-Homoserine -> ADP + H+ + O-Phospho-L-homoserine  (cytosol)
   Genes: WP_046479475.1

10. Threonine synthase (THRS), EC 4.2.3.1
   H2O + O-Phospho-L-homoserine -> Phosphate + L-Threonine  (cytosol)
   Genes: WP_046479469.1 or WP_090228729.1

11. Succinyl-diaminopimelate desuccinylase (SDPDS), EC 3.5.1.18
   H2O + N-Succinyl-LL-2,6-diaminoheptanedioate -> LL-2,6-Diaminoheptanedioate + Succinate  (cytosol)
   Genes: WP_090226793.1

12. Diaminopimelate epimerase (DAPE), EC 5.1.1.7
   LL-2,6-Diaminoheptanedioate <-> Meso-2,6-Diaminoheptanedioate  (cytosol)
   Genes: WP_090230490.1

13. Diaminopimelate decarboxylase (DAPDC), EC 4.1.1.20
   Meso-2,6-Diaminoheptanedioate + H+ -> CO2 + L-Lysine  (cytosol)
   Genes: WP_046477392.1